Pathway: Terpenoid backbone biosynthesis - Xanthomonas sacchari
KEGG pathway xsa00900
Organism: Xanthomonas sacchari (Prokaryotes > Bacteria > other Gammaproteobacteria > Xanthomonas)
Genes are placed on KEGG's reference pathway by orthology. The organism may not use every step.
Class: Metabolism > Metabolism of terpenoids and polyketides

Terpenoids, also known as isoprenoids, are a large class of natural products consisting of isoprene (C5) units. There are two biosynthetic pathways, the mevalonate pathway and the non-mevalonate pathway or the MEP/DOXP pathway, for the terpenoid building blocks: isopentenyl diphosphate (IPP) and dimethylallyl diphosphate (DMAPP). The action of prenyltransferases then generates higher-order building blocks: geranyl diphosphate (GPP), farsenyl diphosphate (FPP), and geranylgeranyl diphosphate (GGPP), which are the precursors of monoterpenoids (C10), sesquiterpenoids (C15), and diterpenoids (C20), respectively. Condensation of these building blocks gives rise to the precursors of sterols (C30) and carotenoids (C40). The MEP/DOXP pathway is absent in higher animals and fungi, but in green plants the MEP/DOXP and mevalonate pathways co-exist in separate cellular compartments. The MEP/DOXP pathway, operating in the plastids, is responsible for the formation of essential oil monoterpenes and linalyl acetate, some sesquiterpenes, diterpenes, and carotenoids and phytol. The mevalonate pathway, operating in the cytosol, gives rise to triterpenes, sterols, and most sesquiterpenes.

C5 isoprenoid biosynthesis, non-mevalonate pathway (module M00096, partly present):
(1) D-Glyceraldehyde 3-phosphate + Pyruvate <=> 1-Deoxy-D-xylulose 5-phosphate. Reaction R05636. No gene is listed for this step.
(2) 1-Deoxy-D-xylulose 5-phosphate => 2-C-Methyl-D-erythritol 4-phosphate. 2-C-Methyl-D-erythritol 4-phosphate + NADP+ <=> 1-Deoxy-D-xylulose 5-phosphate + NADPH + H+ (R05688, EC 1.1.1.267). Catalysed by 1-deoxy-D-xylulose-5-phosphate reductoisomerase: SB85_05160.
(3) 2-C-Methyl-D-erythritol 4-phosphate => 4-(Cytidine 5'-diphospho)-2-C-methyl-D-erythritol. 2-C-Methyl-D-erythritol 4-phosphate + CTP <=> 4-(Cytidine 5'-diphospho)-2-C-methyl-D-erythritol + Diphosphate (R05633, EC 2.7.7.60). Catalysed by 2-C-methyl-D-erythritol 4-phosphate cytidylyltransferase: SB85_19965.
(4) 4-(Cytidine 5'-diphospho)-2-C-methyl-D-erythritol => 2-Phospho-4-(cytidine 5'-diphospho)-2-C-methyl-D-erythritol. 4-(Cytidine 5'-diphospho)-2-C-methyl-D-erythritol + ATP <=> 2-Phospho-4-(cytidine 5'-diphospho)-2-C-methyl-D-erythritol + ADP (R05634, EC 2.7.1.148). Catalysed by 4-diphosphocytidyl-2-C-methyl-D-erythritol kinase: SB85_08330.
(5) 2-Phospho-4-(cytidine 5'-diphospho)-2-C-methyl-D-erythritol => 2-C-Methyl-D-erythritol 2,4-cyclodiphosphate. 2-Phospho-4-(cytidine 5'-diphospho)-2-C-methyl-D-erythritol <=> 2-C-Methyl-D-erythritol 2,4-cyclodiphosphate + CMP (R05637, EC 4.6.1.12). Catalysed by 2-C-methyl-D-erythritol 2,4-cyclodiphosphate synthase: SB85_19960.
(6) 2-C-Methyl-D-erythritol 2,4-cyclodiphosphate => 1-Hydroxy-2-methyl-2-butenyl 4-diphosphate. 2-C-Methyl-D-erythritol 2,4-cyclodiphosphate + 2 Reduced ferredoxin <=> 1-Hydroxy-2-methyl-2-butenyl 4-diphosphate + H2O + 2 Oxidized ferredoxin (R08689, EC 1.17.7.1). Catalysed by (E)-4-hydroxy-3-methylbut-2-enyl-diphosphate synthase: ispG (SB85_01120). Alternatively: 1-Hydroxy-2-methyl-2-butenyl 4-diphosphate + H2O + Oxidized flavodoxin <=> 2-C-Methyl-D-erythritol 2,4-cyclodiphosphate + Reduced flavodoxin (R10859, EC 1.17.7.3). Catalysed by (E)-4-hydroxy-3-methylbut-2-enyl-diphosphate synthase: ispG.
(7) 1-Hydroxy-2-methyl-2-butenyl 4-diphosphate => Isopentenyl diphosphate. 1-Hydroxy-2-methyl-2-butenyl 4-diphosphate + 2 Reduced ferredoxin + 2 H+ <=> Isopentenyl diphosphate + 2 Oxidized ferredoxin + H2O (R05884, EC 1.17.7.4). Catalysed by 4-hydroxy-3-methylbut-2-en-1-yl diphosphate reductase: ispH (SB85_06900).
(8) Isopentenyl diphosphate <=> Dimethylallyl diphosphate. Reaction R01123. No gene is listed for this step.

C10-C20 isoprenoid biosynthesis, bacteria (module M00364, partly present):
(1) Dimethylallyl diphosphate + Isopentenyl diphosphate => Geranyl diphosphate. Dimethylallyl diphosphate + Isopentenyl diphosphate <=> Diphosphate + Geranyl diphosphate (R01658, EC 2.5.1.1). Catalysed by farnesyl diphosphate synthase: SB85_06005.
(2) Geranyl diphosphate + Isopentenyl diphosphate => trans,trans-Farnesyl diphosphate. Geranyl diphosphate + Isopentenyl diphosphate <=> Diphosphate + trans,trans-Farnesyl diphosphate (R02003, EC 2.5.1.10). Catalysed by farnesyl diphosphate synthase: SB85_06005.
(3) trans,trans-Farnesyl diphosphate + Isopentenyl diphosphate => Geranylgeranyl diphosphate. Reaction R02061. No gene is listed for this step.

Further reactions:
* Acetyl-CoA <=> Acetoacetyl-CoA. 2 Acetyl-CoA <=> CoA + Acetoacetyl-CoA (R00238, EC 2.3.1.9). Catalysed by acetyl-CoA C-acetyltransferase: SB85_06435, SB85_13705.
* 1-Hydroxy-2-methyl-2-butenyl 4-diphosphate => Dimethylallyl diphosphate. Dimethylallyl diphosphate + 2 Oxidized ferredoxin + H2O <=> 1-Hydroxy-2-methyl-2-butenyl 4-diphosphate + 2 Reduced ferredoxin + 2 H+ (R08210, EC 1.17.7.4). Catalysed by 4-hydroxy-3-methylbut-2-en-1-yl diphosphate reductase: ispH.
* trans,trans-Farnesyl diphosphate => di-trans,poly-cis-Undecaprenyl diphosphate. trans,trans-Farnesyl diphosphate + 8 Isopentenyl diphosphate <=> di-trans,poly-cis-Undecaprenyl diphosphate + 8 Diphosphate (R06447, EC 2.5.1.31). Catalysed by undecaprenyl diphosphate synthase: SB85_05150.
* trans,trans-Farnesyl diphosphate => all-trans-Octaprenyl diphosphate. trans,trans-Farnesyl diphosphate + 5 Isopentenyl diphosphate <=> all-trans-Octaprenyl diphosphate + 5 Diphosphate (R09248, EC 2.5.1.90). Catalysed by octaprenyl-diphosphate synthase: SB85_19200.

Compounds on the reference map, across all species:
Pyruvate; Acetyl-CoA; D-Glyceraldehyde 3-phosphate; Isopentenyl diphosphate; Dimethylallyl diphosphate; Acetoacetyl-CoA; Geranyl diphosphate; Geranylgeranyl diphosphate; (S)-3-Hydroxy-3-methylglutaryl-CoA; (R)-Mevalonate; trans,trans-Farnesyl diphosphate; (R)-5-Phosphomevalonate; (2E,6E)-Farnesol; (R)-5-Diphosphomevalonate; all-trans-Hexaprenyl diphosphate; cis-1,4-Polyisoprene; 2-trans,6-trans-Farnesal; all-trans-Nonaprenyl diphosphate; all-trans-Octaprenyl diphosphate; all-trans-Heptaprenyl diphosphate; all-trans-Pentaprenyl diphosphate; Protein C-terminal S-farnesyl-L-cysteine; di-trans,poly-cis-Undecaprenyl diphosphate; Protein C-terminal S-farnesyl-L-cysteine methyl ester; Phytyl diphosphate; ditrans,polycis-Polyprenyl diphosphate; Polyprenol; 2-C-Methyl-D-erythritol 4-phosphate; 4-(Cytidine 5'-diphospho)-2-C-methyl-D-erythritol; 2-Phospho-4-(cytidine 5'-diphospho)-2-C-methyl-D-erythritol; 1-Deoxy-D-xylulose 5-phosphate; 2-C-Methyl-D-erythritol 2,4-cyclodiphosphate; 1-Hydroxy-2-methyl-2-butenyl 4-diphosphate; Isoprene; 2-cis,6-trans-Farnesyl diphosphate; all-trans-Decaprenyl diphosphate; trans,octacis-Decaprenyl diphosphate; Farnesylcysteine; 2-cis,6-cis-Farnesyl diphosphate; tritrans,heptacis-Undecaprenyl diphosphate; trans,polycis-Polyprenyl diphosphate; S-Farnesyl protein; trans,trans-Farnesyl phosphate; Isopentenyl phosphate; (R)-Mevalonate 3-phosphate; (R)-Mevalonate 3,5-bisphosphate; trans-Anhydromevalonate 5-phosphate

Related pathways:
* Glycolysis / Gluconeogenesis; Ubiquinone and other terpenoid-quinone biosynthesis; Cysteine and methionine metabolism
